# Cytoskeleton organisation > microtubular network > microtubule Tubulin heterodimer formation > Augmin gamma-Tubulin Ring Complex recruiting complex > component AUG6

Organism: Spirodela polyrhiza
Source: MapMan bin assignment (PLAZA 5.0)

Genes assigned to this bin (1):
- Spipo5G0034300

Identifier: 20.1.2.2.6
Parent bin: Cytoskeleton organisation > microtubular network > microtubule Tubulin heterodimer formation > Augmin gamma-Tubulin Ring Complex recruiting complex
